# Glycine, serine and threonine metabolism - Aureliella helgolandensis
KEGG pathway ahel00260
Organism: Aureliella helgolandensis (Prokaryotes > Bacteria > Planctomycetota > Aureliella)
Projected from a reference pathway through KEGG orthologs, so not all of it need apply to this organism.
Class: Metabolism > Amino acid metabolism

Serine biosynthesis, glycerate-3P => serine (module M00020, complete in this genome)
1. 3-Phospho-D-glycerate <=> 3-Phosphonooxypyruvate. 3-Phospho-D-glycerate + NAD+ <=> 3-Phosphonooxypyruvate + NADH + H+ (R01513, EC 1.1.1.95). Catalysed by D-3-phosphoglycerate dehydrogenase / 2-oxoglutarate reductase: serA (Q31a_58570).
2. 3-Phosphonooxypyruvate <=> O-Phospho-L-serine. O-Phospho-L-serine + 2-Oxoglutarate <=> 3-Phosphonooxypyruvate + L-Glutamate (R04173, EC 2.6.1.52). Catalysed by phosphoserine aminotransferase: serC (Q31a_58560).
3. O-Phospho-L-serine => L-Serine. O-Phospho-L-serine + H2O <=> L-Serine + Orthophosphate (R00582, EC 3.1.3.3). Catalysed by phosphoserine phosphatase: serB (Q31a_10240).

Glycine cleavage system (module M00621, complete in this genome)
1. Glycine + Lipoylprotein <=> [Protein]-S8-aminomethyldihydrolipoyllysine + CO2 (R03425, EC 1.4.4.2). Catalysed by glycine cleavage system P protein (glycine dehydrogenase) subunit 1: gcvPA (Q31a_55620); glycine cleavage system P protein (glycine dehydrogenase) subunit 2: gcvPB (Q31a_55610).
2. [Protein]-S8-aminomethyldihydrolipoyllysine + Tetrahydrofolate <=> Dihydrolipoylprotein + 5,10-Methylenetetrahydrofolate + Ammonia (R04125, EC 2.1.2.10). Catalysed by glycine cleavage system T protein (aminomethyltransferase): gcvT (Q31a_55640).
3. Dihydrolipoylprotein => Lipoylprotein. Dihydrolipoylprotein + NAD+ <=> Lipoylprotein + NADH + H+ (R03815, EC 1.8.1.4). Catalysed by dihydrolipoyl dehydrogenase: Q31a_09340, lpdA (Q31a_58170).
4. From the substrate of step 2: Glycine + Tetrahydrofolate => Ammonia + 5,10-Methylenetetrahydrofolate. Glycine + Tetrahydrofolate + NAD+ <=> 5,10-Methylenetetrahydrofolate + Ammonia + CO2 + NADH + H+ (R01221, EC 1.4.1.27). Catalysed by glycine cleavage system P protein (glycine dehydrogenase) subunit 1: gcvPA; glycine cleavage system P protein (glycine dehydrogenase) subunit 2: gcvPB; dihydrolipoyl dehydrogenase: Q31a_09340, lpdA; glycine cleavage system T protein (aminomethyltransferase): gcvT; glycine cleavage system H protein: gcvH_1 (Q31a_32840), gcvH_2 (Q31a_55630).

Threonine biosynthesis, aspartate => homoserine => threonine (module M00018, partly present)
1. L-Aspartate => 4-Phospho-L-aspartate. ATP + L-Aspartate <=> ADP + 4-Phospho-L-aspartate (R00480, EC 2.7.2.4). Catalysed by aspartate kinase: lysC (Q31a_26560).
2. 4-Phospho-L-aspartate => L-Aspartate 4-semialdehyde. L-Aspartate 4-semialdehyde + Orthophosphate + NADP+ <=> 4-Phospho-L-aspartate + NADPH + H+ (R02291, EC 1.2.1.11). Catalysed by aspartate-semialdehyde dehydrogenase: asd (Q31a_56810).
3. L-Aspartate 4-semialdehyde <=> L-Homoserine. L-Homoserine + NAD+ <=> L-Aspartate 4-semialdehyde + NADH + H+ (R01773, EC 1.1.1.3). Catalysed by homoserine dehydrogenase: hom (Q31a_26580). Alternatively: L-Homoserine + NADP+ <=> L-Aspartate 4-semialdehyde + NADPH + H+ (R01775, EC 1.1.1.3). Catalysed by homoserine dehydrogenase: hom.
4. L-Homoserine => O-Phospho-L-homoserine. Reaction R01771. No gene is listed for this step.
5. O-Phospho-L-homoserine => L-Threonine. O-Phospho-L-homoserine + H2O <=> L-Threonine + Orthophosphate (R01466, EC 4.2.3.1). Catalysed by threonine synthase: thrC (Q31a_60970).

Further reactions
Glycine <=> L-Serine. 5,10-Methylenetetrahydrofolate + Glycine + H2O <=> Tetrahydrofolate + L-Serine (R00945, EC 2.1.2.1). Catalysed by glycine hydroxymethyltransferase: glyA (Q31a_00290).
L-Serine => Pyruvate. L-Serine <=> Pyruvate + Ammonia (R00220, EC 4.3.1.17, 4.3.1.19). Catalysed by L-serine dehydratase: tdcG (Q31a_54550); threonine dehydratase: ilvA (Q31a_05790).
L-2,4-Diaminobutanoate => 1,3-Diaminopropane. L-2,4-Diaminobutanoate <=> 1,3-Diaminopropane + CO2 (R07650, EC 4.1.1.86). Catalysed by L-2,4-diaminobutyrate decarboxylase: ddc_1 (Q31a_02410).
Glycine <=> L-2-Amino-3-oxobutanoic acid. Acetyl-CoA + Glycine <=> CoA + L-2-Amino-3-oxobutanoic acid (R00371, EC 2.3.1.29). Catalysed by glycine C-acetyltransferase: kbl (Q31a_53860).
Glycine <=> Glyoxylate. Glycine + 2-Oxoglutarate <=> Glyoxylate + L-Glutamate (R00372, EC 2.6.1.44). Catalysed by alanine-glyoxylate transaminase / serine-glyoxylate transaminase / serine-pyruvate transaminase: pucG (Q31a_18500).
L-Threonine => 2-Oxobutanoate. L-Threonine <=> 2-Oxobutanoate + Ammonia (R00996, EC 4.3.1.19). Catalysed by threonine dehydratase: ilvA.
L-Threonine => L-2-Amino-3-oxobutanoic acid. L-Threonine + NAD+ <=> L-2-Amino-3-oxobutanoic acid + NADH + H+ (R01465, EC 1.1.1.103). Catalysed by threonine 3-dehydrogenase: tdh_1 (Q31a_53850).
L-Serine <=> Hydroxypyruvate. L-Serine + Pyruvate <=> Hydroxypyruvate + L-Alanine (R00585, EC 2.6.1.51). Catalysed by alanine-glyoxylate transaminase / serine-glyoxylate transaminase / serine-pyruvate transaminase: pucG.
L-Serine <=> Glycine. L-Serine + Glyoxylate <=> Hydroxypyruvate + Glycine (R00588, EC 2.6.1.45). Catalysed by alanine-glyoxylate transaminase / serine-glyoxylate transaminase / serine-pyruvate transaminase: pucG.
L-Serine => Phosphatidylserine. CDP-diacylglycerol + L-Serine <=> CMP + Phosphatidylserine (R01800, EC 2.7.8.8). Catalysed by CDP-diacylglycerol---serine O-phosphatidyltransferase: ynjF (Q31a_64810).
L-Serine => L-Tryptophan. L-Serine + Indoleglycerol phosphate <=> L-Tryptophan + D-Glyceraldehyde 3-phosphate + H2O (R02722, EC 4.2.1.20). Catalysed by tryptophan synthase alpha chain: trpA (Q31a_61380); tryptophan synthase beta chain: trpB (Q31a_61390).
D-Glycerate => 2-Phospho-D-glycerate. D-Glycerate + ATP <=> 2-Phospho-D-glycerate + ADP (R08572, EC 2.7.1.165). Catalysed by glycerate 2-kinase: ttuD (Q31a_52760).
2-Phospho-D-glycerate <=> 3-Phospho-D-glycerate (R01518, EC 5.4.2.11, 5.4.2.12). Catalysed by 2,3-bisphosphoglycerate-dependent phosphoglycerate mutase: pspA_1 (Q31a_01390), gpmA (Q31a_19420); 2,3-bisphosphoglycerate-independent phosphoglycerate mutase: Q31a_63030, Q31a_26570.

Modules complete in this genome
Serine biosynthesis, glycerate-3P => serine (M00020)
Glycine cleavage system (M00621)
